Pathway: Selenocompound metabolism - Helicoverpa armigera (cotton bollworm)
KEGG pathway haw00450
Organism: Helicoverpa armigera (cotton bollworm) (Eukaryotes > Animals > Insects > Lepidoptera)
Genes are placed on KEGG's reference pathway by orthology. The organism may not use every step.
Class: Metabolism > Metabolism of other amino acids

Reactions:
* Hydrogen selenide => Selenophosphoric acid. ATP + Hydrogen selenide + H2O <=> AMP + Selenophosphoric acid + Orthophosphate (R03595, EC 2.7.9.3). Catalysed by selenide, water dikinase: Sps1 (110371221).
* Selenate => Adenylyl selenate. ATP + Selenate <=> Diphosphate + Adenylyl selenate (R04929, EC 2.7.7.4). Catalysed by 3'-phosphoadenosine 5'-phosphosulfate synthase: Papss (110374832).
* Se-Methyl-L-selenocysteine => Methaneselenol. Se-Methyl-L-selenocysteine + H2O <=> Pyruvate + Ammonia + Methaneselenol (R09366, EC 4.4.1.1, 4.4.1.13). Catalysed by kynurenine---oxoglutarate transaminase / cysteine-S-conjugate beta-lyase / glutamine---phenylpyruvate transaminase: Kyat (110381053); cystathionine gamma-lyase: 110379322.
* Se-Methyl-L-selenocysteine => Methylselenopyruvate. Se-Methyl-L-selenocysteine + 4-Methylthio-2-oxobutanoic acid <=> Methylselenopyruvate + L-Methionine (R09373, EC 2.6.1.-). Catalysed by kynurenine---oxoglutarate transaminase / cysteine-S-conjugate beta-lyase / glutamine---phenylpyruvate transaminase: Kyat.
* L-Selenocystathionine => Selenohomocysteine. L-Selenocystathionine + H2O <=> Selenohomocysteine + Ammonia + Pyruvate (R04941, EC 4.4.1.13). Catalysed by kynurenine---oxoglutarate transaminase / cysteine-S-conjugate beta-lyase / glutamine---phenylpyruvate transaminase: Kyat.
* L-Selenomethionine => Methaneselenol. L-Selenomethionine + H2O <=> Methaneselenol + Ammonia + 2-Oxobutanoate (R04770, EC 4.4.1.1). Catalysed by cystathionine gamma-lyase: 110379322.
* L-Selenomethionine => Selenomethionyl-tRNA(Met). ATP + L-Selenomethionine + tRNA(Met) <=> AMP + Diphosphate + Selenomethionyl-tRNA(Met) (R04773, EC 6.1.1.10). Catalysed by methionyl-tRNA synthetase: MetRS (110379899), MetRS-m (110381563).
* Selenite => Hydrogen selenide. Hydrogen selenide + 3 NADP+ + 3 H2O <=> Selenite + 3 NADPH + 5 H+ (R03596, EC 1.8.1.9). Catalysed by thioredoxin reductase (NADPH): Trxr1 (110372750).
* Methylselenic acid => Methaneselenol. 2 NADPH + 2 H+ + Methylselenic acid <=> 2 NADP+ + 2 H2O + Methaneselenol (R09372, EC 1.8.1.9). Catalysed by thioredoxin reductase (NADPH): Trxr1.
